MapMan bin: cell > division;stress > abiotic
Species: Chlamydomonas reinhardtii
Database: MapMan bin assignment (MapMan 3, JGI v5.5)
Parent bin: cell > division;stress
Child terms with annotated genes: cell > division;stress > abiotic > light (4); cell > division;stress > abiotic > heat (1)

cell > division;stress > abiotic > light (4):
- CHLRE_08g359200v5 (uncharacterized protein)
- CHLRE_05g230600v5 (uncharacterized protein)
- CHLRE_12g528350v5 (uncharacterized protein)
- CHLRE_01g025900v5 (uncharacterized protein)

cell > division;stress > abiotic > heat (1):
- CHLRE_01g003376v5 (uncharacterized protein)
